Urate degradation in Pseudomonas syringae pv. syringae B728a

Class: Purine metabolism. Proteins placed by automatic annotation (unreviewed entries).

Sub-pathway: (S)-allantoin from urate
Step 3 of 3: 2-oxo-4-hydroxy-4-carboxy-5-ureidoimidazoline decarboxylase (EC 4.1.1.97). Genes: Psyr_1808 (Q4ZVG7)
  5-hydroxy-2-oxo-4-ureido-2,5-dihydro-1H-imidazole-5-carboxylate + H(+) = (S)-allantoin + CO2 [RHEA:26301]
